# Chemical carcinogenesis - receptor activation - Equus caballus (horse)
KEGG pathway ecb05207
Organism: Equus caballus (horse) (Eukaryotes > Animals > Mammals > Perissodactyla)
The steps and any description are KEGG's general ones. This genome's genes are matched to them by orthology.
Class: Human Diseases > Cancer: overview

Carcinogenesis is a multistage process that consists of initiation, promotion, and progression stages. Chemicals or environmental factors may act at any of these stages to induce and/or enhance the carcinogenic process. Based on their mode-of-action, carcinogens can be classified as genotoxic or non-genotoxic. Genotoxic agent begins their action at the deoxyribonucleic acid (DNA) level, causing DNA damage through several mechanisms. Non-genotoxic carcinogens are chemicals that cause the development of tumors through multiple non-genotoxic events and epigenetic alterations without direct interaction with DNA. One non-genotoxic mechanism involves receptor activation. Biological mechanisms involving receptor activation fall into two broad categories: (i) those that involve cell surface receptors and some intracellular receptors that activate signal transduction pathways, resulting in biological responses, including gene transcription, and (ii) those that involve intracellular receptors that translocate into the nucleus and act as transcription factors regulating gene expression. Both classes of receptors can be involved in mechanisms of carcinogenesis.

[Interactions and regulation (reference wiring, genes placed by orthology)]
* Key: -> activation, -| inhibition, => induced expression, =| repressed expression, --- binding, -+- dissociation, ..> indirect effect, -/- lost interaction, ... state change.
* Nicotine -> LOC100060521; CHRNA4/CHRNB2; CHRNA3/CHRNB4; CHRNA3/CHRNB2
* CHRNA4/CHRNB2 -> JAK2
* JAK2 -> STAT3
* STAT3 => IKBKE; CCND1
* LOC100060521 -> ARRB1/ARRB2; JAK2
* ARRB1/ARRB2 -> SRC
* SRC -> RAF1
* RAF1 -> RB1
* RB1 -/- E2F1
* E2F1 => BIRC5; XIAP; CDC6; CDC25A
* 4-(N-Nitrosomethylamino)-1-(3-pyridyl)-1-butanone -> LOC100060521; CHRNA4/CHRNB2; CHRNA3/CHRNB4; CHRNA3/CHRNB2
* N'-Nitrosonornicotine -> LOC100060521; CHRNA4/CHRNB2; CHRNA3/CHRNB4; CHRNA3/CHRNB2
* Calcium cation -> PIK3CD group (PIK3CD, PIK3CB, PIK3CA, PIK3R1, PIK3R3, PIK3R2); HRAS group (HRAS, KRAS, NRAS, 100051785 [KRAS])
* PIK3CD group -> Phosphatidylinositol-3,4,5-trisphosphate
* Phosphatidylinositol-3,4,5-trisphosphate -> AKT3/AKT1/AKT2
* AKT3/AKT1/AKT2 -> MTOR; NFKB1/RELA; BIRC5
* HRAS group -> RAF1
* RAF1 -> MAP2K1/MAP2K2 (phosphorylation)
* MAP2K1/MAP2K2 -> MAPK1/MAPK3 (phosphorylation)
* MAPK1/MAPK3 -> FOS; JUN; MYC; BCL2
* Serotonin -> PRKCA/PRKCB/PRKCG (indirect effect)
* PRKCA/PRKCB/PRKCG -> RAF1
* Bombesin -> PRKCA/PRKCB/PRKCG (indirect effect)
* L-Adrenaline -> ADRB1/ADRB2/ADRB3
* ADRB1/ADRB2/ADRB3 -> GNAS/100050675 [GNAS]; GNAI1/GNAI3/GNAI2
* GNAI1/GNAI3/GNAI2 -> PIK3CD group
* AKT3/AKT1/AKT2 -| BAD (phosphorylation)
* GNAS/100050675 [GNAS] -> ADCY1 group (ADCY1, ADCY2, ADCY3, ADCY4, ADCY5, ADCY6, ADCY7, ADCY8, ADCY9)
* ADCY1 group -> 3',5'-Cyclic AMP
* 3',5'-Cyclic AMP -> PRKACB/PRKACA
* PRKACB/PRKACA -> CREB1 group (CREB1, ATF2, ATF4, CREB3L1, CREB3L4, CREB3L3, CREB3L2, CREB3, CREB5, ATF6B) (phosphorylation)
* L-Noradrenaline -> ADRB1/ADRB2/ADRB3
* Nicotine -> ADRB1/ADRB2/ADRB3; CHRNA9
* CHRNA9 -> PIK3CD group
* PIK3CD group -> RPS6KA2 group (RPS6KA2, RPS6KA1, RPS6KA3, RPS6KA6)
* AKT3/AKT1/AKT2 -> ESR1/ESR2 (phosphorylation)
* RPS6KA2 group -> ESR1/ESR2
* 4-(N-Nitrosomethylamino)-1-(3-pyridyl)-1-butanone -> ADRB1/ADRB2/ADRB3; CHRNA9
* Bisphenol A -> ESR1/ESR2
* ESR1/ESR2 -> SRC
* SRC -> HRAS group
* MAPK1/MAPK3 -> ESR1/ESR2 (phosphorylation)
* Estradiol-17beta -> ESR1/ESR2
* Bisphenol A -> EGFR
* EGFR -> GRB2
* GRB2 -> SOS1/SOS2
* SOS1/SOS2 -> HRAS group
* the complex of VDR/FOS/JUN + ESR1/ESR2 => CHRNA9; CCND3
* Arsenite/Sodium arsenite -> EGFR
* EGFR -> PIK3CD group
* AKT3/AKT1/AKT2 -> MTOR (indirect effect)
* MTOR -| EIF4EBP1 (phosphorylation)
* MTOR -> RPS6KB2/RPS6KB1 (phosphorylation)
* Progesterone -> PAQR7/PAQR8/PAQR5; PGR; AR
* PAQR7/PAQR8/PAQR5 -> PIK3CD group
* Medroxyprogesterone acetate -> PAQR7/PAQR8/PAQR5; the complex of PGR + SRC; PGR; AR
* the complex of PGR + SRC -> PIK3CD group; GRB2
* MIR141 -| STAT5A/STAT5B
* MIR29A group (MIR29A, MIR29C, MIR29B, MIR29B-2, MIR29C-2) -| KLF4
* PGR => CCND1; TNFSF11; STAT5A/STAT5B; BCL6; KLF5; KLF4; WNT1; NOTCH2; JAG1
* PGR =| MIR141; MIR29A group
* ESR1/ESR2 => EGF; FGF7 group (FGF7, FGF20, FGF9, FGF6, FGF10, FGF17, FGF5, FGF8, FGF4, FGF16, FGF22, FGF3, FGF18); DLL1/DLL4/DLL3
* AR =| MIRLET7A group (MIRLET7A, MIRLET7G, MIRLET7D, MIRLET7E, MIRLET7C, MIRLET7A-2, MIR98, MIRLET7F)
* 2,3,7,8-Tetrachlorodibenzodioxin -> AHR/100054611 [AHR]
* Benzo[a]pyrene -> AHR/100054611 [AHR]
* Hexachlorobenzene -> AHR/100054611 [AHR]
* 3,3',4,4',5-Pentachlorobiphenyl -> AHR/100054611 [AHR]
* DDT -> NR1I3
* the complex of AHR/100054611 [AHR] + ARNT => CYP1A1; CYP1B1; EPHX1 group (EPHX1, EPHX2, EPHX3, EPHX4); GSTT4 group (GSTT4, GSTA1, GSTA3, GSTA4, MGST3, GSTM3, MGST1, GSTO2, GSTO1, MGST2, 100050322 [GST], 100053468 [GST], 100056462 [GST], 100056506 [GST], 100058290 [GST], 100058329 [GST], 100061761 [GST], 100064796 [GST], 100069298 [GST], 100069318 [GST], 100146315 [GST], 100146804 [GST], 100271875 [GST], 100629609 [GST]); UGT2A2 group (UGT2A2, 100065342 [UGT], 100066329 [UGT], 100066359 [UGT], 100066444 [UGT], 100066472 [UGT], 100066501 [UGT], 100067994 [UGT], 100068026 [UGT], 100068041 [UGT], 100146977 [UGT], 111772894 [UGT], 111773863 [UGT], 111773864 [UGT]); CYP2B46/CYP2B6
* Bis(2-ethylhexyl)phthalate -> PPARA
* Di(2-ethylhexyl) adipate -> PPARA
* Nafenopin -> PPARA
* Clofibrate -> PPARA
* Phenobarbital -> NR1I3
* Gemfibrozil -> PPARA
* Trichloroacetate -> PPARA
* the complex of NR1I3 + RXRA/RXRB/RXRG => CYP2B46/CYP2B6; CYP3A93 group (CYP3A93, CYP3A89, CYP3A94, CYP3A95, CYP3A96, CYP3A97, 102149219 [CYP3A]); CYP1A1/CYP1A2
* PPARA --- RXRA/RXRB/RXRG

[Genes]
* HSP90AA1 (100033837): heat shock protein HSP 90-alpha [K04079]
* VEGFA (100033839): vascular endothelial growth factor A precursor [K05448]
* PGR (100033883): progesterone receptor [K08556]
* HSP90B1 (100033933): endoplasmin precursor [K09487]
* FGF2 (100033955): fibroblast growth factor 2 [K18497]
* FGF7 (100033961): fibroblast growth factor 7 [K04358]
* ESR2 (100033964): estrogen receptor beta [K08551]
* AR (100033980): androgen receptor [K08557]
* STAT3 (100034011): signal transducer and activator of transcription 3 [K04692]
* VDR (100034072): vitamin D3 receptor [K08539]
* CACNA1S (100034092): voltage-dependent L-type calcium channel subunit alpha-1S [K04857]
* AIP (100034148): AH receptor-interacting protein [K17767]
* HSP90AB1 (100034150): heat shock protein HSP 90-beta [K04079]
* PPARA (100049840): peroxisome proliferator-activated receptor alpha [K07294]
* CACNA1C (100049924): voltage-dependent L-type calcium channel subunit alpha-1C isoform X1 [K04850]
* FGF20 (100050037): fibroblast growth factor 20 [K04358]
* RPS6KA2 (100050176): ribosomal protein S6 kinase alpha-2 isoform X1 [K04373; EC 2.7.11.1]
* PIK3R1 (100050227): phosphatidylinositol 3-kinase regulatory subunit alpha isoform X3 [K02649]
* 100050322: glutathione S-transferase theta-1 isoform X1 [K00799; EC 2.5.1.18]
* FGF9 (100050353): fibroblast growth factor 9 [K04358]
* GSTT4 (100050390): glutathione S-transferase theta-4 isoform X1 [K00799; EC 2.5.1.18]
* 100050675: neuroendocrine secretory protein 55 [K04632]
* BIRC5 (100050808): baculoviral IAP repeat-containing protein 5 [K08731]
* BCL2 (100050934): apoptosis regulator Bcl-2 isoform X1 [K02161]
* RAF1 (100051110): RAF proto-oncogene serine/threonine-protein kinase isoform X1 [K04366; EC 2.7.11.1]
* CACNA1D (100051186): voltage-dependent L-type calcium channel subunit alpha-1D isoform X1 [K04851]
* FGF6 (100051221): fibroblast growth factor 6 [K04358]
* ADCY6 (100051295): adenylate cyclase type 6 isoform X2 [K08046; EC 4.6.1.1]
* MTOR (100051341): serine/threonine-protein kinase mTOR isoform X3 [K07203; EC 2.7.11.1]
* JAK2 (100051487): tyrosine-protein kinase JAK2 isoform X1 [K04447; EC 2.7.10.2]
* EPHX4 (100051576): epoxide hydrolase 4 [K22369; EC 3.3.-.-]
* PIK3CD (100051623): phosphatidylinositol 4,5-bisphosphate 3-kinase catalytic subunit delta isoform isoform X1 [K00922; EC 2.7.1.153]
* FOS (100051632): proto-oncogene c-Fos [K04379]
* PIK3CB (100051753): phosphatidylinositol 4,5-bisphosphate 3-kinase catalytic subunit beta isoform [K00922; EC 2.7.1.153]
* 100051785: LOW QUALITY PROTEIN: GTPase KRas-like [K07827]
* GRB2 (100051866): growth factor receptor-bound protein 2 [K04364]
* KLF5 (100052058): Krueppel-like factor 5 isoform X2 [K09206]
* PIK3R3 (100052122): phosphatidylinositol 3-kinase regulatory subunit gamma isoform X1 [K02649]
* KPNA4 (100052650): importin subunit alpha-3 [K23583]
* FGF10 (100052655): fibroblast growth factor 10 [K04358]
* PRKACB (100052828): cAMP-dependent protein kinase catalytic subunit beta isoform X1 [K04345; EC 2.7.11.11]
* DLL1 (100052876): delta-like protein 1 [K06051]
* STAT5A (100052904): signal transducer and activator of transcription 5A isoform X1 [K11223]
* STAT5B (100052954): signal transducer and activator of transcription 5B isoform X3 [K11224]
* RPS6KB2 (100053005): ribosomal protein S6 kinase beta-2 [K04688; EC 2.7.11.1]
* ATF2 (100053304): cyclic AMP-dependent transcription factor ATF-2 isoform X1 [K04450]
* 100053468: glutathione S-transferase theta-3-like [K00799; EC 2.5.1.18]
* KPNA2 (100053778): importin subunit alpha-1 [K15043]
* SOS1 (100053889): son of sevenless homolog 1 isoform X1 [K03099]
* KLF4 (100054047): Krueppel-like factor 4 isoform X2 [K17846]
* EPHX1 (100054269): epoxide hydrolase 1 [K01253; EC 3.3.2.9]
* ADCY4 (100054305): adenylate cyclase type 4 isoform X1 [K08044; EC 4.6.1.1]
* 100054611: LOW QUALITY PROTEIN: aryl hydrocarbon receptor-like [K09093]
* CREB5 (100054803): cyclic AMP-responsive element-binding protein 5 isoform X1 [K09047]
* CHRNA9 (100054940): neuronal acetylcholine receptor subunit alpha-9 [K04810]
* AKT3 (100054961): RAC-gamma serine/threonine-protein kinase isoform X1 [K04456; EC 2.7.11.1]
* IKBKE (100055384): inhibitor of nuclear factor kappa-B kinase subunit epsilon isoform X4 [K07211; EC 2.7.11.10]
* BAD (100055447): bcl2-associated agonist of cell death [K02158]
* HRAS (100055481): GTPase HRas isoform X1 [K02833]
* GNAI1 (100055673): guanine nucleotide-binding protein G(i) subunit alpha-1 [K04630]
* KPNA3 (100055705): importin subunit alpha-4 isoform X1 [K23583]
* ADCY3 (100055961): adenylate cyclase type 3 [K08043; EC 4.6.1.1]
* PAQR8 (100056251): membrane progestin receptor beta [K25040]
* GSTA1 (100056332): glutathione S-transferase alpha 1 [K00799; EC 2.5.1.18]
* GSTA3 (100056418): glutathione S-transferase A3 [K00799; EC 2.5.1.18]
* FGF17 (100056444): fibroblast growth factor 17 isoform X3 [K04358]
* 100056462: glutathione S-transferase A1 isoform X2 [K00799; EC 2.5.1.18]
* GNAS (100056464): guanine nucleotide-binding protein G(s) subunit alpha isoform X1 [K04632]
* 100056506: glutathione S-transferase A2 [K00799; EC 2.5.1.18]
* GSTA4 (100056597): glutathione S-transferase A4 isoform X1 [K00799; EC 2.5.1.18]
* CREB3L1 (100057002): cyclic AMP-responsive element-binding protein 3-like protein 1 isoform X1 [K09048]
* DLL4 (100057073): delta-like protein 4 [K06051]
* RB1 (100057080): retinoblastoma-associated protein isoform X1 [K06618]
* RPS6KA1 (100057166): ribosomal protein S6 kinase alpha-1 isoform X1 [K04373; EC 2.7.11.1]
* RPS6KB1 (100057481): ribosomal protein S6 kinase beta-1 isoform X1 [K04688; EC 2.7.11.1]
* RELA (100057483): transcription factor p65 [K04735]
* MAPK1 (100057701): mitogen-activated protein kinase 1 isoform X2 [K04371; EC 2.7.11.24]
* ADCY8 (100057796): adenylate cyclase type 8 isoform X1 [K08048; EC 4.6.1.1]
* EIF4EBP1 (100057875): eukaryotic translation initiation factor 4E-binding protein 1 [K07205]
* PIK3CA (100058141): phosphatidylinositol 4,5-bisphosphate 3-kinase catalytic subunit alpha isoform isoform X1 [K00922; EC 2.7.1.153]
* GNAI3 (100058238): guanine nucleotide-binding protein G(k) subunit alpha [K04630]
* 100058290: glutathione S-transferase Mu 1 [K00799; EC 2.5.1.18]
* 100058329: glutathione S-transferase Mu 1 isoform X3 [K00799; EC 2.5.1.18]
* MGST3 (100058514): microsomal glutathione S-transferase 3 [K00799; EC 2.5.1.18]
* CACNA1B (100058760): voltage-dependent N-type calcium channel subunit alpha-1B isoform X1 [K04849]
* WNT1 (100058859): proto-oncogene Wnt-1 [K03209]
* ADCY7 (100058891): adenylate cyclase type 7 isoform X1 [K08047; EC 4.6.1.1]
* RPS6KA3 (100058911): ribosomal protein S6 kinase alpha-3 isoform X1 [K04373; EC 2.7.11.1]
* ARNT (100059178): aryl hydrocarbon receptor nuclear translocator isoform X1 [K09097]
* ATF6B (100059348): cyclic AMP-dependent transcription factor ATF-6 beta isoform X1 [K09049]
* NRAS (100059469): GTPase NRas [K07828]
* BCL6 (100059642): B-cell lymphoma 6 protein isoform X1 [K15618]
* PTGES3 (100059858): prostaglandin E synthase 3 [K15730; EC 5.3.99.3]
* FGF5 (100060219): fibroblast growth factor 5 isoform X1 [K04358]
* TNFSF11 (100060254): tumor necrosis factor ligand superfamily member 11 [K05473]
* FGF8 (100060309): fibroblast growth factor 8 [K04358]
* RXRG (100060371): retinoic acid receptor RXR-gamma isoform X1 [K08526]
* EPHX2 (100060414): bifunctional epoxide hydrolase 2 [K08726; EC 3.3.2.10, 3.1.3.76]
* CHRNA3 (100060452): neuronal acetylcholine receptor subunit alpha-3 isoform X1 [K04805]
* CHRNB4 (100060486): neuronal acetylcholine receptor subunit beta-4 isoform X1 [K04815]
* LOC100060521 (100060521): nicotinic acetylcholine receptor alpha-7 [K04809]
* FGF4 (100060525): fibroblast growth factor 4 [K04358]
* ADRB2 (100060659): beta-2 adrenergic receptor [K04142]
* XIAP (100060870): E3 ubiquitin-protein ligase XIAP isoform X1 [K04725; EC 2.3.2.27]
* AKT1 (100061130): RAC-alpha serine/threonine-protein kinase isoform X1 [K04456; EC 2.7.11.1]
* RXRB (100061303): retinoic acid receptor RXR-beta isoform X3 [K08525]
* 100061761: LOW QUALITY PROTEIN: glutathione S-transferase Mu 4 [K00799; EC 2.5.1.18]
* GSTM3 (100061826): glutathione S-transferase Mu 3 [K00799; EC 2.5.1.18]
* GNAI2 (100062085): guanine nucleotide-binding protein G(i) subunit alpha-2 [K04630]
* CYP1A2 (100062244): cytochrome P450 1A2 isoform X2 [K07409; EC 1.14.14.1]
* CYP1A1 (100062285): cytochrome P450 1A1 [K07408; EC 1.14.14.1]
* CREB3L4 (100062307): cyclic AMP-responsive element-binding protein 3-like protein 4 isoform X1 [K09048]
* PRKCG (100062549): protein kinase C gamma type [K19663; EC 2.7.11.13]
* CACNA1F (100062861): voltage-dependent L-type calcium channel subunit alpha-1F isoform X1 [K04853]
* EPHX3 (100063124): epoxide hydrolase 3 [K22368; EC 3.3.2.10]
* CREB3L3 (100063153): cyclic AMP-responsive element-binding protein 3-like protein 3 [K09048]
* MAP2K2 (100063190): dual specificity mitogen-activated protein kinase kinase 2 [K04369; EC 2.7.12.2]
* PRKCA (100063318): protein kinase C alpha type isoform X1 [K02677; EC 2.7.11.13]
* CACNA1A (100063873): voltage-dependent P/Q-type calcium channel subunit alpha-1A isoform X1 [K04344]
* MGST1 (100064102): microsomal glutathione S-transferase 1 [K00799; EC 2.5.1.18]
* CDC25A (100064223): M-phase inducer phosphatase 1 [K06645; EC 3.1.3.48]
* JAG1 (100064289): protein jagged-1 isoform X1 [K06052]
* PRKACA (100064302): cAMP-dependent protein kinase catalytic subunit alpha isoform X3 [K04345; EC 2.7.11.11]
* KRAS (100064473): GTPase KRas isoform X1 [K07827]
* ARRB1 (100064657): beta-arrestin-1 isoform X4 [K04439]
* AKT2 (100064671): RAC-beta serine/threonine-protein kinase [K04456; EC 2.7.11.1]
* PAQR5 (100064749): membrane progestin receptor gamma isoform X1 [K25041]
* 100064796: glutathione S-transferase A1-like isoform X1 [K00799; EC 2.5.1.18]
* CREB3L2 (100064828): cyclic AMP-responsive element-binding protein 3-like protein 2 [K09048]
* 100065342: UDP-glucuronosyltransferase 1-1 isoform X1 [K00699; EC 2.4.1.17]
* ADCY1 (100065563): adenylate cyclase type 1 [K08041; EC 4.6.1.1]
* MAP2K1 (100065996): dual specificity mitogen-activated protein kinase kinase 1 isoform X2 [K04368; EC 2.7.12.2]
* NR1I3 (100066015): nuclear receptor subfamily 1 group I member 3 isoform X1 [K08541]
* ADCY9 (100066046): adenylate cyclase type 9 [K08049; EC 4.6.1.1]
* MAPK3 (100066173): mitogen-activated protein kinase 3 [K04371; EC 2.7.11.24]
* AHR (100066186): aryl hydrocarbon receptor [K09093]
* SOS2 (100066282): son of sevenless homolog 2 isoform X1 [K03099]
* 100066329: UDP-glucuronosyltransferase 2B31 [K00699; EC 2.4.1.17]
* 100066359: UDP-glucuronosyltransferase 2B31 [K00699; EC 2.4.1.17]
* CREB1 (100066388): cyclic AMP-responsive element-binding protein 1 [K05870]
* 100066444: UDP-glucuronosyltransferase 2B31 [K00699; EC 2.4.1.17]
* 100066472: UDP-glucuronosyltransferase 2B31 isoform X1 [K00699; EC 2.4.1.17]
* 100066501: UDP-glucuronosyltransferase 2B31 [K00699; EC 2.4.1.17]
* CCND3 (100066590): G1/S-specific cyclin-D3 isoform X3 [K10152]
* CYP3A93 (100067041): cytochrome p450 3A93 [K07424; EC 1.14.14.1]
* KPNA5 (100067045): importin subunit alpha-6 isoform X1 [K15042]
* CYP3A89 (100067064): cytochrome P450 3A89 [K07424; EC 1.14.14.1]
* NOTCH2 (100067078): neurogenic locus notch homolog protein 2 [K20994]
* CYP3A94 (100067084): cytochrome p450 3A94 [K07424; EC 1.14.14.1]
* CYP3A95 (100067109): cytochrome p450 3A95 [K07424; EC 1.14.14.1]
* CYP3A96 (100067131): cytochrome P450 3A96 [K07424; EC 1.14.14.1]
* CYP3A97 (100067154): cytochrome P450 3A97 [K07424; EC 1.14.14.1]
* JUN (100067469): transcription factor AP-1 [K04448]
* DLL3 (100067648): delta-like protein 3 [K06051]
* EGFR (100067755): epidermal growth factor receptor isoform X1 [K04361; EC 2.7.10.1]
* CDC6 (100067788): cell division control protein 6 homolog isoform X1 [K02213]
* CREB3 (100067794): LOW QUALITY PROTEIN: cyclic AMP-responsive element-binding protein 3 [K09048]
* NFKB1 (100067894): nuclear factor NF-kappa-B p105 subunit isoform X4 [K02580]
* 100067994: UDP-glucuronosyltransferase 2C1 isoform X1 [K00699; EC 2.4.1.17]
* 100068026: UDP-glucuronosyltransferase 2C1 isoform X1 [K00699; EC 2.4.1.17]
* 100068041: UDP-glucuronosyltransferase 2C1-like [K00699; EC 2.4.1.17]
* MYC (100068097): myc proto-oncogene protein [K04377]
* UGT2A2 (100068176): UDP-glucuronosyltransferase 2A2 isoform X2 [K00699; EC 2.4.1.17]
* CYP2B46 (100068569): cytochrome P450 2B4 [K07412; EC 1.14.14.1]
* CYP2B6 (100068603): cytochrome P450 2B11-like precursor [K07412; EC 1.14.14.1]
* RXRA (100069096): retinoic acid receptor RXR-alpha isoform X1 [K08524]
* KPNB1 (100069121): importin subunit beta-1 [K14293]
* E2F1 (100069192): transcription factor E2F1 [K17454]
* PRKCB (100069215): protein kinase C beta type isoform X1 [K19662; EC 2.7.11.13]
* 100069298: LOW QUALITY PROTEIN: glutathione S-transferase A1 [K00799; EC 2.5.1.18]
* 100069318: glutathione S-transferase A4-like [K00799; EC 2.5.1.18]
* GSTO2 (100069628): glutathione S-transferase omega-2 [K00799; EC 2.5.1.18]
* GSTO1 (100069640): glutathione S-transferase omega-1 [K00799; EC 2.5.1.18]
* SRC (100069870): proto-oncogene tyrosine-protein kinase Src isoform X1 [K05704; EC 2.7.10.2]
* CYP1B1 (100070088): cytochrome P450 1B1 [K07410; EC 1.14.14.1]
* ATF4 (100070334): cyclic AMP-dependent transcription factor ATF-4 [K04374]
* KPNA6 (100070377): importin subunit alpha-7 isoform X2 [K15042]
* ADCY5 (100070498): adenylate cyclase type 5 [K08045; EC 4.6.1.1]
* KPNA1 (100070623): importin subunit alpha-5 [K23940]
* PAQR7 (100071257): membrane progestin receptor alpha [K25039]
* ADCY2 (100071337): adenylate cyclase type 2 isoform X1 [K08042; EC 4.6.1.1]
* FGF16 (100071790): fibroblast growth factor 16 [K04358]
* RPS6KA6 (100072397): ribosomal protein S6 kinase alpha-6 isoform X1 [K04373; EC 2.7.11.1]
* FGF22 (100072461): fibroblast growth factor 22 [K04358]
* AIPL1 (100072761): aryl-hydrocarbon-interacting protein-like 1 [K17767]
* ARRB2 (100072892): beta-arrestin-2 isoform X1 [K04439]
* 100146315: glutathione S-transferase A1 isoform X1 [K00799; EC 2.5.1.18]
* PIK3R2 (100146348): phosphatidylinositol 3-kinase regulatory subunit beta [K02649]
* KPNA7 (100146627): importin subunit alpha-8 [K15043]
* FGF3 (100146649): fibroblast growth factor 3 [K04358]
* CHRNA4 (100146784): neuronal acetylcholine receptor subunit alpha-4 [K04806]
* 100146804: glutathione S-transferase A1-like [K00799; EC 2.5.1.18]
* ADRB1 (100146832): beta-1 adrenergic receptor [K04141]
* 100146977: UDP-glucuronosyltransferase 2C1 [K00699; EC 2.4.1.17]
* ADRB3 (100147322): beta-3 adrenergic receptor [K04143]
* 100271875: glutathione S-transferase A1 isoform X1 [K00799; EC 2.5.1.18]
* MIR29A (100314800): eca-miR-29a [K16995]
* MIR29C (100314812): eca-miR-29c [K16995]
* MIRLET7A (100314820): eca-let-7a [K16980]
* MIRLET7G (100314867): eca-let-7g [K16980]
* MIRLET7D (100314889): eca-let-7d [K16980]
* MIRLET7E (100314974): eca-let-7e [K16980]
* MIRLET7C (100315026): eca-let-7c [K16980]
* MIRLET7A-2 (100315027): eca-let-7a [K16980]
* MIR98 (100315031): eca-miR-98 [K16980]
* MIR141 (100315033): eca-miR-141 [K17018]
* MIR29B (100315043): eca-miR-29b [K16995]
* MIR29B-2 (100315047): eca-miR-29b [K16995]
* MIRLET7F (100315074): eca-let-7f [K16980]
* MIR29C-2 (100315101): eca-miR-29c [K16995]
* 100629609: microsomal glutathione S-transferase 2-like [K00799; EC 2.5.1.18]
* FGF18 (100629648): fibroblast growth factor 18 [K04358]
* MGST2 (100630562): microsomal glutathione S-transferase 2 [K00799; EC 2.5.1.18]
* CCND1 (102149114): G1/S-specific cyclin-D1 [K04503]
* 102149219: cytochrome P450 3A12-like isoform X1 [K07424; EC 1.14.14.1]
* CHRNB2 (102150777): neuronal acetylcholine receptor subunit beta-2 isoform X1 [K04813]
* EGF (106782874): pro-epidermal growth factor isoform X1 [K04357]
* 111772894: UDP-glucuronosyltransferase 2B31-like [K00699; EC 2.4.1.17]
* 111773863: UDP-glucuronosyltransferase 1-10-like [K00699; EC 2.4.1.17]
* 111773864: UDP-glucuronosyltransferase 1-10-like [K00699; EC 2.4.1.17]
* ESR1 (791249): estrogen receptor [K08550]

[Compounds on the reference map, across all species]
Calcium cation; Progesterone; L-Noradrenaline; 3',5'-Cyclic AMP; Nicotine; Serotonin; L-Adrenaline; Estradiol-17beta; Bis(2-ethylhexyl)phthalate; DDT; Phosphatidylinositol-3,4,5-trisphosphate; Arsenite; Trichloroethene; Clofibrate; Gemfibrozil; Phenobarbital; Benzo[a]pyrene; 2,3,7,8-Tetrachlorodibenzodioxin; Medroxyprogesterone acetate; Hexachlorobenzene; Trichloroacetate; Nafenopin; Sodium arsenite; Bisphenol A; Di(2-ethylhexyl) adipate; 3,3',4,4',5-Pentachlorobiphenyl; Bombesin; N'-Nitrosonornicotine; 4-(N-Nitrosomethylamino)-1-(3-pyridyl)-1-butanone

[Related pathways]
* Metabolism of xenobiotics by cytochrome P450; PPAR signaling pathway; MAPK signaling pathway; cAMP signaling pathway; mTOR signaling pathway; PI3K-Akt signaling pathway; VEGF signaling pathway; Estrogen signaling pathway; Chemical carcinogenesis - DNA adducts; MicroRNAs in cancer; Chemical carcinogenesis - reactive oxygen species

[References]
* Luch A. Nature and nurture - lessons from chemical carcinogenesis. Nat Rev Cancer 5:113-25 (2005) doi:10.1038/nrc1546
* Hernandez LG et al. Mechanisms of non-genotoxic carcinogens and importance of a weight of evidence approach. Mutat Res 682:94-109 (2009) doi:10.1016/j.mrrev.2009.07.002
* Wu CH et al. Nicotinic acetylcholine receptor-based blockade: applications of molecular targets for cancer therapy. Clin Cancer Res 17:3533-41 (2011) doi:10.1158/1078-0432.CCR-10-2434
* Schuller HM. Is cancer triggered by altered signalling of nicotinic acetylcholine receptors? Nat Rev Cancer 9:195-205 (2009) doi:10.1038/nrc2590
* Singh S et al. Nicotinic acetylcholine receptor signaling in tumor growth and metastasis. J Oncol 2011:456743 (2011) doi:10.1155/2011/456743
* Cheng WL et al. Nicotinic-nAChR signaling mediates drug resistance in lung cancer. J Cancer 11:1125-1140 (2020) doi:10.7150/jca.36359
* Grando SA. Connections of nicotine to cancer. Nat Rev Cancer 14:419-29 (2014) doi:10.1038/nrc3725
* Schaal C and Chellappan SP. Nicotine-mediated cell proliferation and tumor progression in smoking-related cancers. Mol Cancer Res 12:14-23 (2014) doi:10.1158/1541-7786.MCR-13-0541
* Improgo MR et al. Nicotinic acetylcholine receptor-mediated mechanisms in lung cancer. Biochem Pharmacol 82:1015-21 (2011) doi:10.1016/j.bcp.2011.05.020
* Egleton RD et al. Nicotinic acetylcholine receptors in cancer: multiple roles in proliferation and inhibition of apoptosis. Trends Pharmacol Sci 29:151-8 (2008) doi:10.1016/j.tips.2007.12.006
* Xue J et al. Mechanisms of Cancer Induction by Tobacco-Specific NNK and NNN. Cancers (Basel) 6:1138-56 (2014) doi:10.3390/cancers6021138
* Wen J et al. Lung carcinoma signaling pathways activated by smoking. Chin J Cancer 30:551-8 (2011) doi:10.5732/cjc.011.10059
* Gankhuyag N et al. The Role of Nitrosamine (NNK) in Breast Cancer Carcinogenesis. J Mammary Gland Biol Neoplasia 22:159-170 (2017) doi:10.1007/s10911-017-9381-z
* Guo J et al. IKBKE is induced by STAT3 and tobacco carcinogen and determines chemosensitivity in non-small cell lung cancer. Oncogene 32:151-9 (2013) doi:10.1038/onc.2012.39
* Chen RJ et al. Long-term nicotine exposure-induced chemoresistance is mediated by activation of Stat3 and downregulation of ERK1/2 via nAChR and beta-adrenoceptors in human bladder cancer cells. Toxicol Sci 115:118-30 (2010) doi:10.1093/toxsci/kfq028
* Lee CH et al. Crosstalk between nicotine and estrogen-induced estrogen receptor activation induces alpha9-nicotinic acetylcholine receptor expression in human breast cancer cells. Breast Cancer Res Treat 129:331-45 (2011) doi:10.1007/s10549-010-1209-0
* Yager JD and Davidson NE. Estrogen carcinogenesis in breast cancer. N Engl J Med 354:270-82 (2006) doi:10.1056/NEJMra050776
* Murata M and Kang JH. Bisphenol A (BPA) and cell signaling pathways. Biotechnol Adv 36:311-327 (2018) doi:10.1016/j.biotechadv.2017.12.002
* Wang Z et al. Low-Dose Bisphenol A Exposure: A Seemingly Instigating Carcinogenic Effect on Breast Cancer. Adv Sci (Weinh) 4:1600248 (2017) doi:10.1002/advs.201600248
* Sauer SJ et al. Bisphenol A activates EGFR and ERK promoting proliferation, tumor spheroid formation and resistance to EGFR pathway inhibition in estrogen receptor-negative inflammatory breast cancer cells. Carcinogenesis 38:252-260 (2017) doi:10.1093/carcin/bgx003
* Chen QY and Costa M. PI3K/Akt/mTOR Signaling Pathway and the Biphasic Effect of Arsenic in Carcinogenesis. Mol Pharmacol 94:784-792 (2018) doi:10.1124/mol.118.112268
* Pedroza DA et al. Classical and Non-Classical Progesterone Signaling in Breast Cancers. Cancers (Basel) 12:2440 (2020) doi:10.3390/cancers12092440
* Finlay-Schultz J and Sartorius CA. Steroid hormones, steroid receptors, and breast cancer stem cells. J Mammary Gland Biol Neoplasia 20:39-50 (2015) doi:10.1007/s10911-015-9340-5
* Valadez-Cosmes P et al. Membrane progesterone receptors in reproduction and cancer. Mol Cell Endocrinol 434:166-75 (2016) doi:10.1016/j.mce.2016.06.027
* Chen B et al. Involvement of the Estrogen and Progesterone Axis in Cancer Stemness: Elucidating Molecular Mechanisms and Clinical Significance. Front Oncol 10:1657 (2020) doi:10.3389/fonc.2020.01657
* Murray IA et al. Aryl hydrocarbon receptor ligands in cancer: friend and foe. Nat Rev Cancer 14:801-14 (2014) doi:10.1038/nrc3846
* Larigot L et al. AhR signaling pathways and regulatory functions. Biochim Open 7:1-9 (2018) doi:10.1016/j.biopen.2018.05.001
* Kawajiri K and Fujii-Kuriyama Y. The aryl hydrocarbon receptor: a multifunctional chemical sensor for host defense and homeostatic maintenance. Exp Anim 66:75-89 (2017) doi:10.1538/expanim.16-0092
* Hidaka T et al. Aryl Hydrocarbon Receptor Modulates Carcinogenesis and Maintenance of Skin Cancers. Front Med (Lausanne) 6:194 (2019) doi:10.3389/fmed.2019.00194
* Mandal PK. Dioxin: a review of its environmental effects and its aryl hydrocarbon receptor biology. J Comp Physiol B 175:221-30 (2005) doi:10.1007/s00360-005-0483-3
* Miret NV et al. Impact of endocrine disruptor hexachlorobenzene on the mammary gland and breast cancer: The story thus far. Environ Res 173:330-341 (2019) doi:10.1016/j.envres.2019.03.054
* Zarate LV et al. Angiogenesis signaling in breast cancer models is induced by hexachlorobenzene and chlorpyrifos, pesticide ligands of the aryl hydrocarbon receptor. Toxicol Appl Pharmacol 401:115093 (2020) doi:10.1016/j.taap.2020.115093
* L'Heritier F et al. Defining molecular sensors to assess long-term effects of pesticides on carcinogenesis. Int J Mol Sci 15:17148-61 (2014) doi:10.3390/ijms150917148
* Kitamura M and Kasai A. Cigarette smoke as a trigger for the dioxin receptor-mediated signaling pathway. Cancer Lett 252:184-94 (2007) doi:10.1016/j.canlet.2006.11.015
* Smith MT et al. Key Characteristics of Carcinogens as a Basis for Organizing Data on Mechanisms of Carcinogenesis. Environ Health Perspect 124:713-21 (2016) doi:10.1289/ehp.1509912
* Yoshinari K. Role of Nuclear Receptors PXR and CAR in Xenobiotic-Induced Hepatocyte Proliferation and Chemical Carcinogenesis. Biol Pharm Bull 42:1243-1252 (2019) doi:10.1248/bpb.b19-00267
* Yoo HS et al. The Contribution of Peroxisome Proliferator-Activated Receptor Alpha to the Relationship Between Toxicokinetics and Toxicodynamics of Trichloroethylene. Toxicol Sci 147:339-49 (2015) doi:10.1093/toxsci/kfv134
* Pyper SR et al. PPARalpha: energy combustion, hypolipidemia, inflammation and cancer. Nucl Recept Signal 8:e002 (2010) doi:10.1621/nrs.08002
* Guyton KZ et al. A reexamination of the PPAR-alpha activation mode of action as a basis for assessing human cancer risks of environmental contaminants. Environ Health Perspect 117:1664-72 (2009) doi:10.1289/ehp.0900758
